Alginate biosynthesis in Photorhabdus namnaonensis

Class: Glycan biosynthesis. Proteins placed by automatic annotation (unreviewed entries).

Other members. Genes: patA_2 (Phpb_03648, A0A1B8YDC2)
